L-lysine biosynthesis via DAP pathway in Corynebacterium jeikeium K411

Class: Amino-acid biosynthesis. Proteins placed by automatic annotation (unreviewed entries).

Sub-pathway: (S)-tetrahydrodipicolinate from L-aspartate
Step 1 of 4: aspartate kinase (EC 2.7.2.4). Genes: lysC (jk1998, Q4JSM7)
  L-aspartate + ATP = 4-phospho-L-aspartate + ADP [RHEA:23776]
Step 2 of 4: aspartate-semialdehyde dehydrogenase (EC 1.2.1.11). Genes: asd (jk1997, Q4JSM8)
  L-aspartate 4-semialdehyde + phosphate + NADP(+) = 4-phospho-L-aspartate + NADPH + H(+) [RHEA:24284]

Sub-pathway: LL-2,6-diaminopimelate from (S)-tetrahydrodipicolinate (succinylase route)
Step 1 of 3: 2,3,4,5-tetrahydropyridine-2,6-dicarboxylate N-succinyltransferase (EC 2.3.1.117). Genes: dapD (jk1392, Q4JUE2)
  (S)-2,3,4,5-tetrahydrodipicolinate + succinyl-CoA + H2O = (S)-2-succinylamino-6-oxoheptanedioate + CoA [RHEA:17325]

Sub-pathway: DL-2,6-diaminopimelate from LL-2,6-diaminopimelate
Step 1 of 1: diaminopimelate epimerase (EC 5.1.1.7). Genes: dapF (jk1110, Q4JV83)
  (2S,6S)-2,6-diaminopimelate = meso-2,6-diaminopimelate [RHEA:15393]

Sub-pathway: L-lysine from DL-2,6-diaminopimelate
Step 1 of 1: diaminopimelate decarboxylase (EC 4.1.1.20). Genes: lysA (jk1353, Q4JUI2)
  meso-2,6-diaminopimelate + H(+) = L-lysine + CO2 [RHEA:15101]
